Cofactor biosyntheses

Organism: Manihot esculenta
Source: Plant Reactome R-MES-2867929

Inferred computationally, by protein orthology, from the curated rice pathway; names of forms and residue numbers follow that pathway's proteins.

Part of: Metabolism and regulation
Contains the pathways:
- Ascorbate biosynthesis
- Biotin biosynthesis II
- Chlorophyll a biosynthesis I
- Chlorophyll a biosynthesis II
- Chlorophyll cycle
- Flavin biosynthesis
- Folate polyglutamylation I
- Folate polyglutamylation II
- Gamma-glutamyl cycle
- Glutathione biosynthesis
- Glutathione redox reactions I
- Glutathione redox reactions II
- Methylerythritol phosphate pathway
- NAD biosynthesis I (from aspartate)
- Pantothenate and coenzyme A biosynthesis III
- Pantothenate biosynthesis I
- Pantothenate biosynthesis II
- Pantothenate biosynthesis III
- Phylloquinone biosynthesis
- Pyridoxal 5'-phosphate biosynthesis
- Pyridoxal 5'-phosphate salvage pathway
- Pyridoxamine anabolism
- Tetrahydrofolate biosynthesis I
- Tetrahydrofolate biosynthesis II
- Tetrapyrrole biosynthesis I
- Thiamine biosynthesis
- Vitamin E biosynthesis

Participating genes (sub-pathways included) (120): LOC110599639, LOC110599909, LOC110599926, LOC110599927, LOC110600273, LOC110601640, LOC110602166, LOC110602206, LOC110602215, LOC110602226, LOC110602312, LOC110602366, LOC110602458, LOC110602824, LOC110602923, LOC110603206, LOC110603706, LOC110603825, LOC110605232, LOC110605244, LOC110605274, LOC110605392, LOC110605585, LOC110605855, LOC110606158, LOC110606596, LOC110606729, LOC110606809, LOC110606928, LOC110607460, LOC110607532, LOC110607587, LOC110608474, LOC110608533, LOC110608555, LOC110608562, LOC110608976, LOC110609069, LOC110609092, LOC110609376, LOC110609614, LOC110609637, LOC110610408, LOC110611265, LOC110611307, LOC110611350, LOC110611451, LOC110611638, LOC110611802, LOC110613793, LOC110613995, LOC110614054, LOC110614140, LOC110614517, LOC110614556, LOC110614773, LOC110614949, LOC110615007, LOC110615165, LOC110615500, LOC110615642, LOC110615683, LOC110616082, LOC110617109, LOC110617283, LOC110617335, LOC110617413, LOC110617622, LOC110617744, LOC110617990, LOC110618621, LOC110619359, LOC110619427, LOC110619478, LOC110619635, LOC110619655, LOC110619928, LOC110620275, LOC110620548, LOC110620972, LOC110620975, LOC110621097, LOC110621205, LOC110621232, LOC110621875, LOC110622871, LOC110622968, LOC110623092, LOC110623146, LOC110623541, LOC110624587, LOC110624870, LOC110624923, LOC110625111, LOC110625843, LOC110626105, LOC110626411, LOC110626522, LOC110627009, LOC110627347, LOC110628136, LOC110628142, LOC110628203, LOC110628677, LOC110628991, LOC110629336, LOC110630262, LOC110630849, LOC110630951, LOC110631210, LOC110631338, LOC122723106, Manes.01G209675.v8.1, Manes.02G017610.v8.1, Manes.05G073801.v8.1, Manes.10G022900.v8.1, Manes.10G090900.v8.1, Manes.13G154966.v8.1, Manes.14G146200.v8.1, Manes.15G034700.v8.1